L-isoleucine biosynthesis in Collinsella aerofaciens ATCC 25986

Class: Amino-acid biosynthesis. Proteins placed by automatic annotation (unreviewed entries).

Sub-pathway: L-isoleucine from 2-oxobutanoate
Step 4 of 4: branched-chain-amino-acid transaminase (EC 2.6.1.42). Genes: GXM19_07465 (A4EBA0)
  L-isoleucine + 2-oxoglutarate = (S)-3-methyl-2-oxopentanoate + L-glutamate [RHEA:24801]
  L-valine + 2-oxoglutarate = 3-methyl-2-oxobutanoate + L-glutamate [RHEA:24813]
  L-leucine + 2-oxoglutarate = 4-methyl-2-oxopentanoate + L-glutamate [RHEA:18321]
